Myo-inositol degradation into D-glucuronate in Salmo trutta

Class: Polyol metabolism. Proteins placed by automatic annotation (unreviewed entries).

Sub-pathway: D-glucuronate from myo-inositol
Step 1 of 1: inositol oxygenase (EC 1.13.99.1). Genes: MIOX (A0A673XFA0)
  myo-inositol + O2 = D-glucuronate + H2O + H(+) [RHEA:23696]
